Organism: Nakamurella panacisegetis. Proteins placed by automatic annotation (unreviewed entries).

Sub-pathway: 5-phospho-alpha-D-ribose 1-diphosphate from D-ribose 5-phosphate (route I)
Step 1 of 1: ribose-phosphate diphosphokinase (EC 2.7.6.1). Genes: prs (SAMN04515671_0541, A0A1H0IKG9)
  D-ribose 5-phosphate + ATP = 5-phospho-alpha-D-ribose 1-diphosphate + AMP + H(+) [RHEA:15609]

Pathway: 5-phospho-alpha-D-ribose 1-diphosphate biosynthesis (metabolic intermediate biosynthesis) in Nakamurella panacisegetis.
